2-deoxy-D-ribose 1-phosphate degradation in Anaerorhabdus furcosa

Class: Carbohydrate degradation. Proteins placed by automatic annotation (unreviewed entries).

Sub-pathway: D-glyceraldehyde 3-phosphate and acetaldehyde from 2-deoxy-alpha-D-ribose 1-phosphate
Step 2 of 2: deoxyribose-phosphate aldolase (EC 4.1.2.4). Genes: deoC (SAMN02745191_1509, A0A1T4N6Q2)
  2-deoxy-D-ribose 5-phosphate = D-glyceraldehyde 3-phosphate + acetaldehyde [RHEA:12821]
